Organism: Corynebacterium camporealensis. Proteins placed by automatic annotation (unreviewed entries).

Sub-pathway: XMP from IMP
Step 1 of 1: IMP dehydrogenase (EC 1.1.1.205). Genes: guaB (UL81_02165, A0A0F6TAC5)
  IMP + NAD(+) + H2O = XMP + NADH + H(+) [RHEA:11708]

Pathway: XMP biosynthesis via de novo pathway (purine metabolism) in Corynebacterium camporealensis.
